A KEGG organism pathway
Organism: Streptomyces camelliae (Prokaryotes > Bacteria > Actinomycetota > Streptomyces)
Genes are placed on KEGG's reference pathway by orthology. The organism may not use every step.

Reactions:
* L-Aspartate => 4-Phospho-L-aspartate. ATP + L-Aspartate <=> ADP + 4-Phospho-L-aspartate (R00480, EC 2.7.2.4). Catalysed by aspartate kinase: O1G22_19310.
* Sulfate => Adenylyl sulfate. ATP + Sulfate <=> Diphosphate + Adenylyl sulfate (R00529, EC 2.7.7.4). Catalysed by sulfate adenylyltransferase subunit 1: O1G22_09730; sulfate adenylyltransferase subunit 2: cysD (O1G22_09725).
* Pyruvate + L-Aspartate 4-semialdehyde => (2S,4S)-4-Hydroxy-2,3,4,5-tetrahydrodipicolinate. L-Aspartate 4-semialdehyde + Pyruvate <=> (2S,4S)-4-Hydroxy-2,3,4,5-tetrahydrodipicolinate + H2O (R10147, EC 4.3.3.7). Catalysed by 4-hydroxy-tetrahydrodipicolinate synthase: dapA (O1G22_11770), O1G22_28460, dapA (O1G22_31925), O1G22_32045.
* (2S,4S)-4-Hydroxy-2,3,4,5-tetrahydrodipicolinate => 2,3,4,5-Tetrahydrodipicolinate. 2,3,4,5-Tetrahydrodipicolinate + NAD+ + H2O <=> (2S,4S)-4-Hydroxy-2,3,4,5-tetrahydrodipicolinate + NADH + H+ (R04198, EC 1.17.1.8). Catalysed by 4-hydroxy-tetrahydrodipicolinate reductase: dapB (O1G22_11795).
* (2S,4S)-4-Hydroxy-2,3,4,5-tetrahydrodipicolinate => 2,3,4,5-Tetrahydrodipicolinate. 2,3,4,5-Tetrahydrodipicolinate + NADP+ + H2O <=> (2S,4S)-4-Hydroxy-2,3,4,5-tetrahydrodipicolinate + NADPH + H+ (R04199, EC 1.17.1.8). Catalysed by 4-hydroxy-tetrahydrodipicolinate reductase: dapB.

Other genes on the map:
* O1G22_19305: aspartate-semialdehyde dehydrogenase [K00133; EC 1.2.1.11]
* O1G22_27740: aspartate-semialdehyde dehydrogenase [K00133; EC 1.2.1.11]

This pathway is Monobactam biosynthesis - Streptomyces camelliae.
KEGG pathway scaj00261
Class: Metabolism > Biosynthesis of other secondary metabolites
